L-isoleucine biosynthesis in Corynebacterium oculi

Class: Amino-acid biosynthesis. Proteins placed by automatic annotation (unreviewed entries).

Sub-pathway: 2-oxobutanoate from L-threonine
Step 1 of 1: threonine ammonia-lyase (EC 4.3.1.19). Genes: ilvA (Cocul_00393, A0A0Q0YFK4)
  L-threonine = 2-oxobutanoate + NH4(+) [RHEA:22108]

Sub-pathway: L-isoleucine from 2-oxobutanoate
Step 1 of 4: acetolactate synthase (EC 2.2.1.6). Genes: ilvB (Cocul_01911, A0A0Q0YCD6), ilvH (Cocul_01912, A0A0Q0YMX6)
  2 pyruvate + H(+) = (2S)-2-acetolactate + CO2 [RHEA:25249]
Step 2 of 4: ketol-acid reductoisomerase (NADP(+)) (EC 1.1.1.86); ketol-acid reductoisomerase [NAD(P)(+)] (EC 1.1.1.383). Genes: ilvC (Cocul_01913, A0A0Q0U8B7)
  (2R)-2,3-dihydroxy-3-methylbutanoate + NADP(+) = (2S)-2-acetolactate + NADPH + H(+) [RHEA:22068]
  (2R,3R)-2,3-dihydroxy-3-methylpentanoate + NADP(+) = (S)-2-ethyl-2-hydroxy-3-oxobutanoate + NADPH + H(+) [RHEA:13493]
Step 3 of 4: dihydroxy-acid dehydratase (EC 4.2.1.9). Genes: ilvD (Cocul_01909, A0A0Q0Z3F3)
  (2R,3R)-2,3-dihydroxy-3-methylpentanoate = (S)-3-methyl-2-oxopentanoate + H2O [RHEA:27694]
  (2R)-2,3-dihydroxy-3-methylbutanoate = 3-methyl-2-oxobutanoate + H2O [RHEA:24809]
Step 4 of 4: branched-chain-amino-acid transaminase (EC 2.6.1.42). Genes: ilvE (Cocul_00322, A0A0Q0UBD5)
  L-leucine + 2-oxoglutarate = 4-methyl-2-oxopentanoate + L-glutamate [RHEA:18321]
  L-valine + 2-oxoglutarate = 3-methyl-2-oxobutanoate + L-glutamate [RHEA:24813]
  L-isoleucine + 2-oxoglutarate = (S)-3-methyl-2-oxopentanoate + L-glutamate [RHEA:24801]
